Phenylalanine, tyrosine and tryptophan biosynthesis - Ursus maritimus (polar bear)
KEGG pathway umr00400
Organism: Ursus maritimus (polar bear) (Eukaryotes > Animals > Mammals > Carnivora)
Genes are placed on KEGG's reference pathway by orthology. The organism may not use every step.
Class: Metabolism > Amino acid metabolism

[Reactions]
- Phenylpyruvate <=> L-Phenylalanine. L-Phenylalanine + 2-Oxoglutarate <=> Phenylpyruvate + L-Glutamate (R00694, EC 2.6.1.1, 2.6.1.5). Catalysed by tyrosine aminotransferase: TAT (103673588); aspartate aminotransferase, cytoplasmic: GOT1L1 (103659119), GOT1 (103675855); aspartate aminotransferase, mitochondrial: GOT2 (103673742).
- 3-(4-Hydroxyphenyl)pyruvate <=> L-Tyrosine. L-Tyrosine + 2-Oxoglutarate <=> 3-(4-Hydroxyphenyl)pyruvate + L-Glutamate (R00734, EC 2.6.1.1, 2.6.1.5). Catalysed by tyrosine aminotransferase: TAT; aspartate aminotransferase, cytoplasmic: GOT1L1, GOT1; aspartate aminotransferase, mitochondrial: GOT2.
- L-Phenylalanine => Phenylpyruvate. L-Phenylalanine + H2O + Oxygen <=> Phenylpyruvate + Ammonia + Hydrogen peroxide (R00689, EC 1.4.3.2). Catalysed by L-amino-acid oxidase: IL4I1 (103657267), 103670918.
- L-Phenylalanine => L-Tyrosine. Tetrahydrobiopterin + L-Phenylalanine + Oxygen <=> Dihydrobiopterin + L-Tyrosine + H2O (R01795, EC 1.14.16.1). Catalysed by phenylalanine-4-hydroxylase: PAH (103676494).
- L-Tyrosine => 3-(4-Hydroxyphenyl)pyruvate. L-Tyrosine + H2O + Oxygen <=> 3-(4-Hydroxyphenyl)pyruvate + Ammonia + Hydrogen peroxide (R00729, EC 1.4.3.2). Catalysed by L-amino-acid oxidase: IL4I1, 103670918.
